One subsystem of 16bestgem Saccharina japonica, a genome-scale metabolic model of Saccharina japonica: 5 reactions and 345 genes.

1. RXN-15556
   an [E1 ubiquitin-activating enzyme]-S-ubiquitinyl-L-cysteine + an [E2 ubiquitin-conjugating enzyme]-L-cysteine -> an [E1 ubiquitin-activating enzyme]-L-cysteine + an [E2 ubiquitin-conjugating enzyme]-S-ubiquitinyl-L-cysteine  (cytosol)
   Genes: (SJ07373) or (SJ15117) or (SJ15747) or (SJ08916) or (SJ16104) or (SJ18713) or (SJ22197) or (SJ00896) or (SJ21005) or (SJ20647) or (SJ19416) or (SJ13418) or (SJ12320) or (SJ21313) or (SJ18681) or (SJ00403) or (SJ20646) or (SJ02926) or (SJ02424) or (SJ16691) or (SJ18583) or (SJ14442) or (SJ17142) or (SJ20647 and SJ00896) or (SJ14442 and SJ19416) or (SJ20603) or (SJ05828) or (SJ05957 and SJ10487) or (SJ09465) or (SJ04757 and SJ16890 and SJ16898 and SJ16897) or (SJ20124) or (SJ20647 and SJ00896 and SJ20646) or (SJ00975) or (SJ17121 and SJ06876 and SJ06889) or (SJ01027) or (SJ19385) or (SJ20170) or (SJ10760)

2. RXN-15559
   an [E2 ubiquitin-conjugating enzyme]-S-ubiquitinyl-L-cysteine + a [HECT-type E3 ubiquitin transferase]-L-cysteine -> an [E2 ubiquitin-conjugating enzyme]-L-cysteine + a [HECT-type E3 ubiquitin transferase]-S-ubiquitinyl-L-cysteine  (cytosol)
   Genes: (SJ19693) or (SJ08645) or (SJ13800 and SJ01089) or (SJ03233) or (SJ14443) or (SJ15943) or (SJ10355 and SJ10354) or (SJ12751) or (SJ13162 and SJ12965 and SJ12966) or (SJ14444) or (SJ10358 and SJ10357) or (SJ20681) or (SJ00975) or (SJ01416 and SJ17255) or (SJ00071) or (SJ06634) or (SJ10664) or (SJ01800 and SJ02299) or (SJ01088) or (SJ18027) or (SJ13162) or (SJ06752) or (SJ14399) or (SJ12256) or (SJ08969) or (SJ10355) or (SJ12965) or (SJ13840) or (SJ17121) or (SJ06632) or (SJ01089) or (SJ10665 and SJ10664) or (SJ06889) or (SJ18400) or (SJ13839) or (SJ10357) or (SJ03346) or (SJ02299) or (SJ05936) or (SJ01800) or (SJ17255) or (SJ01416) or (SJ00224) or (SJ01128) or (SJ05828) or (SJ00070) or (SJ22378 and SJ02289) or (SJ12085) or (SJ06752 and SJ06755) or (SJ20496) or (SJ12761) or (SJ12966) or (SJ06695 and SJ06699) or (SJ01461 and SJ09421) or (SJ06450 and SJ06451 and SJ06452 and SJ06449 and SJ06453) or (SJ13199) or (SJ17121 and SJ06876 and SJ06889) or (SJ00070 and SJ00071) or (SJ06632 and SJ06634) or (SJ15932) or (SJ22003) or (SJ03332 and SJ03333) or (SJ06876 and SJ06889) or (SJ07233) or (SJ10899) or (SJ15775 and SJ15774) or (SJ05155) or (SJ20924) or (SJ17220) or (SJ20496 and SJ03346) or (SJ05295 and SJ05296) or (SJ07450) or (SJ13420 and SJ13419) or (SJ07234) or (SJ07235) or (SJ06755) or (SJ13832) or (SJ05937) or (SJ03664) or (SJ09535) or (SJ17724) or (SJ19152) or (SJ00945) or (SJ05166) or (SJ07230) or (SJ13673) or (SJ02976) or (SJ19160)

3. RXN-15560
   a [HECT-type E3 ubiquitin transferase]-S-ubiquitinyl-L-cysteine + a [protein]-L-lysine -> a [HECT-type E3 ubiquitin transferase]-L-cysteine + a [protein]-N6-monoubiquitinyl-L-lysine + H+  (cytosol)
   Genes: (SJ00070 and SJ00071) or (SJ12761) or (SJ06876 and SJ06889) or (SJ20681) or (SJ12751) or (SJ19693) or (SJ20496 and SJ03346) or (SJ10664) or (SJ10358 and SJ10357) or (SJ00975) or (SJ10355 and SJ10354) or (SJ08645) or (SJ13800 and SJ01089) or (SJ03233) or (SJ14443) or (SJ15943) or (SJ13162 and SJ12965 and SJ12966) or (SJ14444) or (SJ01416 and SJ17255) or (SJ00071) or (SJ06634) or (SJ01800 and SJ02299) or (SJ01088) or (SJ18027) or (SJ13162) or (SJ06752) or (SJ14399) or (SJ12256) or (SJ08969) or (SJ10355) or (SJ12965) or (SJ13840) or (SJ17121) or (SJ06632) or (SJ01089) or (SJ10665 and SJ10664) or (SJ06889) or (SJ18400) or (SJ13839) or (SJ10357) or (SJ03346) or (SJ02299) or (SJ05936) or (SJ01800) or (SJ17255) or (SJ01416) or (SJ00224) or (SJ01128) or (SJ05828) or (SJ00070) or (SJ22378 and SJ02289) or (SJ12085) or (SJ06752 and SJ06755) or (SJ20496) or (SJ12966) or (SJ06695 and SJ06699) or (SJ01461 and SJ09421) or (SJ06450 and SJ06451 and SJ06452 and SJ06449 and SJ06453) or (SJ13199) or (SJ17121 and SJ06876 and SJ06889) or (SJ06632 and SJ06634) or (SJ15932) or (SJ22003) or (SJ03332 and SJ03333) or (SJ07233) or (SJ10899) or (SJ15775 and SJ15774) or (SJ05155) or (SJ20924) or (SJ17220) or (SJ05295 and SJ05296) or (SJ07450) or (SJ13420 and SJ13419) or (SJ07234) or (SJ07235) or (SJ06755) or (SJ13832) or (SJ05937) or (SJ03664) or (SJ09535) or (SJ17724) or (SJ19152) or (SJ00945) or (SJ05166) or (SJ07230) or (SJ13673) or (SJ02976) or (SJ19160)

4. RXN-15561
   an [E2 ubiquitin-conjugating enzyme]-S-ubiquitinyl-L-cysteine + a [protein]-L-lysine -> an [E2 ubiquitin-conjugating enzyme]-L-cysteine + a [protein]-N6-monoubiquitinyl-L-lysine + H+  (cytosol)
   Genes: (SJ09000) or (SJ13255) or (SJ07225) or (SJ04372) or (SJ21037) or (SJ04102) or (SJ15466) or (SJ03443) or (SJ19715) or (SJ08969) or (SJ19253) or (SJ14715) or (SJ17623) or (SJ21687) or (SJ11664) or (SJ10971) or (SJ19273) or (SJ11884) or (SJ00448) or (SJ04324) or (SJ17748) or (SJ00172) or (SJ14136) or (SJ11923) or (SJ00781) or (SJ13256) or (SJ00846 and SJ19422) or (SJ09471) or (SJ15247 and SJ15246) or (SJ15797) or (SJ14519) or (SJ03727 and SJ03726) or (SJ20606) or (SJ19602) or (SJ05626) or (SJ17327) or (SJ12138) or (SJ00876) or (SJ13742) or (SJ00171) or (SJ20825) or (SJ00621) or (SJ06991) or (SJ09006) or (SJ14758) or (SJ19480) or (SJ21688) or (SJ06254) or (SJ06359) or (SJ13582) or (SJ11767) or (SJ22348) or (SJ02714) or (SJ17379) or (SJ21686) or (SJ19910) or (SJ04594) or (SJ06595) or (SJ14056) or (SJ17050) or (SJ12748) or (SJ00055) or (SJ17713) or (SJ10462) or (SJ21806) or (SJ04271) or (SJ07186) or (SJ13409) or (SJ04323) or (SJ13206) or (SJ03974) or (SJ03975 and SJ03976) or (SJ02273) or (SJ03134) or (SJ07894) or (SJ00208) or (SJ11122) or (SJ07232 and SJ07231 and SJ07230 and SJ07234 and SJ07233) or (SJ01880) or (SJ20805) or (SJ12066) or (SJ12747 and SJ12748) or (SJ21572) or (SJ14203) or (SJ15544) or (SJ00413) or (SJ20126) or (SJ15091) or (SJ06593) or (SJ17070) or (SJ08227 and SJ02904) or (SJ15828) or (SJ18488) or (SJ04322) or (SJ04595) or (SJ16645) or (SJ12921) or (SJ15150) or (SJ15093) or (SJ19264) or (SJ15247) or (SJ12854) or (SJ01043) or (SJ18489) or (SJ16029) or (SJ06176) or (SJ19266) or (SJ03727) or (SJ15082) or (SJ16869) or (SJ06602) or (SJ02681) or (SJ21401) or (SJ16073) or (SJ03726) or (SJ07986) or (SJ19263) or (SJ12266) or (SJ16429) or (SJ15246) or (SJ00056) or (SJ07233) or (SJ06296) or (SJ12525) or (SJ08163) or (SJ11750) or (SJ06837) or (SJ21448) or (SJ06015) or (SJ19263 and SJ19264 and SJ19266 and SJ19265) or (SJ13205) or (SJ13225) or (SJ15095) or (SJ10972) or (SJ02904) or (SJ09227 and SJ22546) or (SJ03332 and SJ03333) or (SJ11923 and SJ00781) or (SJ13205 and SJ13206) or (SJ04028 and SJ04029 and SJ14705) or (SJ09524) or (SJ21687 and SJ21686) or (SJ06071) or (SJ10664) or (SJ06832) or (SJ15091 and SJ01650 and SJ15095 and SJ15093) or (SJ19265) or (SJ12137 and SJ12136) or (SJ02461) or (SJ13813) or (SJ12409) or (SJ13637) or (SJ01756) or (SJ17906) or (SJ00903) or (SJ17660) or (SJ19171) or (SJ16295) or (SJ15082 and SJ15096) or (SJ10358 and SJ10357) or (SJ02724) or (SJ10759) or (SJ07902) or (SJ07230) or (SJ06178) or (SJ06595 and SJ06594) or (SJ18802) or (SJ05677 and SJ05676) or (SJ22265) or (SJ17228) or (SJ16064) or (SJ18027) or (SJ00448 and SJ07894) or (SJ00999) or (SJ16645 and SJ10971 and SJ10972 and SJ20606 and SJ07186) or (SJ12411) or (SJ12288 and SJ04197) or (SJ07231) or (SJ05089) or (SJ01461 and SJ09421) or (SJ10355 and SJ10354) or (SJ06176 and SJ07902) or (SJ13292) or (SJ02709) or (SJ05229) or (SJ09289) or (SJ10894) or (SJ18762) or (SJ14685) or (SJ02711) or (SJ07569) or (SJ11655) or (SJ20819) or (SJ04560) or (SJ14817) or (SJ05099) or (SJ09007) or (SJ06305) or (SJ00972) or (SJ19061) or (SJ14420) or (SJ20818) or (SJ18636) or (SJ00657) or (SJ05227) or (SJ07308) or (SJ05266) or (SJ09504) or (SJ13191) or (SJ09790) or (SJ18075) or (SJ15319)

5. UBIQUITIN--PROTEIN-LIGASE-RXN
   ATP + an [E1 ubiquitin-activating enzyme]-L-cysteine + a [ubiquitin] C-terminal glycine -> an [E1 ubiquitin-activating enzyme]-S-ubiquitinyl-L-cysteine + AMP + diphosphate  (cytosol)
   Genes: (SJ14051) or (SJ01027) or (SJ22393) or (SJ15986) or (SJ01371) or (SJ07064) or (SJ07830) or (SJ19385) or (SJ20647 and SJ00896) or (SJ00896) or (SJ20647) or (SJ01397) or (SJ01398) or (SJ19083) or (SJ17712) or (SJ13418) or (SJ16104) or (SJ00975) or (SJ17121 and SJ06876 and SJ06889) or (SJ07373) or (SJ02926) or (SJ05957 and SJ10487) or (SJ00626) or (SJ11951 and SJ11953) or (SJ20646) or (SJ14799) or (SJ21512 and SJ21926)

Subsystem: protein ubiquitination